Organism: Callorhinchus milii. Proteins placed by automatic annotation (unreviewed entries).

Sub-pathway: hypotaurine from L-cysteine
Step 1 of 2: cysteine dioxygenase (EC 1.13.11.20). Genes: K4G079, K4GC34, K4GH22, V9LDY8, V9LE78, cdo1 (A0A4W3JUW9), LOC103183545 (A0A4W3JV07)
  L-cysteine + O2 = 3-sulfino-L-alanine + H(+) [RHEA:20441]

Not placed at a step:
Other members. Genes: LOC103183545 (A0A4W3JWV1), cdo1 (A0A4W3KAT9)

Pathway: taurine biosynthesis (organosulfur biosynthesis) in Callorhinchus milii.
